Chromatin organisation > post-translational histone modification > histone lysine methylation > class-IV histone methyltransferase (ATXR)
Coffea canephora, MapMan bin assignment (PLAZA 5.0)

Identifier: 12.3.3.5
Parent bin: Chromatin organisation > post-translational histone modification > histone lysine methylation

Genes assigned to this bin (2):
- Cc02_g01230
- Cc07_g17980
